Riboflavin/FAD biosynthesis in Desulfopila IMCC35008

Genome GCF_010646885.2 (Thermodesulfobacteriota); 7 of 12 orthologous groups present.

- ribA, GTP cyclohydrolase II (COG0807; EC 3.5.4.25): GA520_RS02305 (WP_163339969.1, 402 aa)
- RibD1, Diaminohydroxyphosphoribosylaminopyrimidine deaminase (COG0117; EC 3.5.4.26): GA520_RS04750 (WP_240910221.1, 369 aa)
- RibD2, 5-amino-6-(5-phosphoribosylamino)uracil reductase (COG1985; EC 1.1.1.193): GA520_RS04750 (WP_240910221.1, 369 aa)
- RibB, 3,4-dihydroxy-2-butanone 4-phosphate synthase (COG0108; EC 4.1.99.12): GA520_RS02305 (WP_163339969.1, 402 aa), GA520_RS17830 (WP_163337771.1, 216 aa)
- RibE, 6,7-dimethyl-8-ribityllumazine synthase (COG0054; EC 2.5.1.78): GA520_RS02310 (WP_163339970.1, 155 aa)
- RibC, Riboflavin synthase (COG0307; EC 2.5.1.9): GA520_RS02300 (WP_163339968.1, 221 aa)
- RibF1, FAD synthase (COG0196; EC 2.7.7.2): GA520_RS02280 (WP_163339964.1, 323 aa)
Not found in this genome: gch3 (COG2429), ArfB (COG1402), RibCA (COG1731), RifK (COG1339), RibL (COG0615)
